A KEGG organism pathway
Organism: Brevundimonas fontaquae (Prokaryotes > Bacteria > Alphaproteobacteria > Brevundimonas)
The steps and any description are KEGG's general ones. This genome's genes are matched to them by orthology.
Only part of this genome's gene assignments is listed here.

Reaction sequence 1:
1. L-Glutamate => gamma-L-Glutamyl-L-cysteine. ATP + L-Glutamate + L-Cysteine <=> ADP + Orthophosphate + gamma-L-Glutamyl-L-cysteine (R00894, EC 6.3.2.2). Catalysed by glutamate---cysteine ligase: JX001_15130.
2. gamma-L-Glutamyl-L-cysteine => Glutathione. ATP + gamma-L-Glutamyl-L-cysteine + Glycine <=> ADP + Orthophosphate + Glutathione (R00497, EC 6.3.2.3). Catalysed by glutathione synthase: gshB (JX001_01350).

Further reactions:
* NADPH + Glutathione disulfide => NADP+ + Glutathione. 2 Glutathione + NADP+ <=> Glutathione disulfide + NADPH + H+ (R00115, EC 1.8.1.7). Catalysed by glutathione reductase (NADPH): gor (JX001_11605).
* Glutathione => Glutathione disulfide. Hydrogen peroxide + 2 Glutathione <=> Glutathione disulfide + 2 H2O (R00274, EC 1.11.1.9). Catalysed by glutathione peroxidase: JX001_10660.
* NADP+ => NADPH. beta-D-Glucose 6-phosphate + NADP+ <=> D-Glucono-1,5-lactone 6-phosphate + NADPH + H+ (R02736, EC 1.1.1.363, 1.1.1.49). Catalysed by glucose-6-phosphate 1-dehydrogenase: zwf (JX001_05525).

This pathway is Glutathione metabolism - Brevundimonas fontaquae.
KEGG pathway bfq00480
Class: Metabolism > Metabolism of other amino acids

Modules complete in this genome:
* Glutathione biosynthesis, glutamate => glutathione (M00118)
